Chloroalkane and chloroalkene degradation - Streptomyces cavourensis
KEGG pathway scav00625
Organism: Streptomyces cavourensis (Prokaryotes > Bacteria > Actinomycetota > Streptomyces)
Projected from a reference pathway through KEGG orthologs, so not all of it need apply to this organism.
Class: Metabolism > Xenobiotics biodegradation and metabolism

Reactions:
* Formaldehyde => Formate. Formaldehyde + NAD+ + H2O <=> Formate + NADH + H+ (R00604, EC 1.2.1.46). Catalysed by glutathione-independent formaldehyde dehydrogenase: CVT27_01415.
* Chloroacetaldehyde => Chloroacetic acid. Chloroacetaldehyde + NAD+ + H2O <=> Chloroacetic acid + NADH + H+ (R05286, EC 1.2.1.3). Catalysed by aldehyde dehydrogenase (NAD+): CVT27_03880, CVT27_05155, CVT27_08395, CVT27_09785, CVT27_14080, CVT27_21740.
* trans-3-Chloro-2-propene-1-ol => trans-3-Chloroallyl aldehyde. trans-3-Chloro-2-propene-1-ol + NAD+ <=> trans-3-Chloroallyl aldehyde + NADH + H+ (R05233, EC 1.1.1.1). Catalysed by S-(hydroxymethyl)glutathione dehydrogenase / alcohol dehydrogenase: CVT27_05150, CVT27_08220; alcohol dehydrogenase, propanol-preferring: CVT27_01525.
* trans-3-Chloroallyl aldehyde => trans-3-Chloroacrylic acid. trans-3-Chloroallyl aldehyde + H2O <=> trans-3-Chloroacrylic acid + 2 H+ (R05237, EC 1.2.1.3). Catalysed by aldehyde dehydrogenase (NAD+): CVT27_03880, CVT27_05155, CVT27_08395, CVT27_09785, CVT27_14080, CVT27_21740.
* cis-3-Chloro-2-propene-1-ol => cis-3-Chloroallyl aldehyde. cis-3-Chloro-2-propene-1-ol + NAD+ <=> cis-3-Chloroallyl aldehyde + NADH + H+ (R05234, EC 1.1.1.1). Catalysed by S-(hydroxymethyl)glutathione dehydrogenase / alcohol dehydrogenase: CVT27_05150, CVT27_08220; alcohol dehydrogenase, propanol-preferring: CVT27_01525.
* cis-3-Chloroallyl aldehyde => cis-3-Chloroacrylic acid. cis-3-Chloroallyl aldehyde + H2O <=> cis-3-Chloroacrylic acid + 2 H+ (R05238, EC 1.2.1.3). Catalysed by aldehyde dehydrogenase (NAD+): CVT27_03880, CVT27_05155, CVT27_08395, CVT27_09785, CVT27_14080, CVT27_21740.
